EMBL GEMs Knoellia aerolata DSM 18566, a genome-scale metabolic model of Knoellia aerolata DSM 18566: subsystems with one or two reactions
The model file names no subsystems; reactions are grouped by the subsystem or pathway that their identifiers have in BiGG, VMH, KEGG or MetaCyc, so a group may be only a fragment of its pathway.

Glycolysis
- ATP + 2 H+ + 2-Dehydro-D-gluconate → ADP + 6-Phospho-2-dehydro-D-gluconate in the cytosol. Dehydrogluconokinase (EC 2.7.1.13), encoded by WP_035935431.1.
- NADPH + 6-Phospho-2-dehydro-D-gluconate ⇌ 6-Phospho-D-gluconate + 2 H+ + NADP+ in the cytosol. Phosphogluconate 2 dehydrogenase (EC 1.1.1.43), encoded by WP_035932495.1.

Benzoate degradation
- CoA + 3-Oxoadipyl-CoA → Acetyl-CoA + Succinyl-CoA in the cytosol. 3-oxoadipyl-CoA thiolase (EC 2.3.1.174), encoded by WP_035933661.1 or WP_035934854.1 or WP_035938175.1 or WP_035938992.1 or WP_084108345.1.

Urea cycle and metabolism of amino groups
- 4-Aminobutanal + H2O + NADP+ → 4-Aminobutanoate + 2 H+ + NADPH in the cytosol. 4-Aminobutyraldehyde:NAD+ oxidoreductase (EC 1.2.1.3), encoded by WP_035931512.1.

Aminosugars metabolism
- N-Acetyl-D-glucosamine 6-phosphate ⇌ N-Acetyl-D-glucosamine 1-phosphate in the cytosol. Phosphoacetylglucosamine mutase (EC 5.4.2.3), encoded by WP_035931833.1.

Pyruvate Met
- Acetyl phosphate + H2O → Acetate + H+ + Phosphate in the cytosol. Acylphosphatase (2) (EC 3.6.1.7), encoded by WP_035932579.1.

Nucleotides
- DAMP + DATP ⇌ 2 DADP in the cytosol. Adenylate kinase (d form), encoded by WP_035931793.1.
- ATP + H+ + Sulfate → Adenosine 5'-phosphosulfate + Diphosphate in the cytosol. Sulfate adenylyltransferase (EC 2.7.7.4), encoded by WP_035933609.1 and WP_084108208.1.

Purine synthesis
- Adenosine + GTP → AMP + GDP + H+ in the cytosol. Adenosine kinase, encoded by WP_035937303.1.
- Adenosine + DGTP → AMP + DGDP + H+ in the cytosol. Adenosine kinase, encoded by WP_035937303.1.

IMP Biosynthesis
- 5-amino-1-(5-phospho-D-ribosyl)imidazole + CO2 ⇌ 5-amino-1-(5-phospho-D-ribosyl)imidazole-4-carboxylate + H+ in the cytosol. Phosphoribosylaminoimidazole carboxylase (EC 4.1.1.21), encoded by WP_035937119.1 or (WP_035937119.1 and WP_035937122.1) or (WP_035937122.1 and WP_035937820.1).

Purine metabolism
- Allantoin [extracellular space] + H+ [extracellular space] ⇌ Allantoin [cytosol] + H+ [cytosol]. Allantoin transport in via proton symport, encoded by WP_084108497.1.
- ATP + IDP → ADP + ITP in the cytosol. Nucleoside diphosphate kinase  ATPIDP (EC 2.7.4.6), encoded by WP_035936455.1.

Ubiquinone Biosynthesis
- 2-Demethylmenaquinone 8 + S-Adenosyl-L-methionine + H+ → S-Adenosyl-L-homocysteine + Menaquinol 8 in the cytosol. S-adenosylmethione:2-demthylmenaquinone methyltransferase (menaquinone 8), encoded by WP_035931545.1.

Starch metabolism
- 199 H2O + Amylose (n=300 repeat units, alpha-1,4-glc) → 100 D-Glucose + 100 Maltose in the extracellular space. Amylose hydrolysis by alpha-1,4-amylase, encoded by WP_035932435.1.

ATP-driven transport
- ATP [cytosol] + H2O [cytosol] + L-Arginine [extracellular space] → ADP [cytosol] + L-Arginine [cytosol] + H+ [cytosol] + Phosphate [cytosol]. L-arginine transport via ABC system (EC 3.6.3.21), encoded by WP_035931835.1 and WP_035931837.1 and WP_084107982.1.

cyanophycin metabolism
- 2 H2O + Cyanophycin (multi-Larginyl-poli [L--aspartic acid]) polimer (n+2) → L-Arginine + L-Aspartate + Cyanophycin (multi-Larginyl-poli [L--aspartic acid]) polimer (n) in the cytosol. Cyanophycinase, encoded by WP_035932231.1.
- L-Arginine + L-Aspartate + 2 ATP + Cyanophycin (multi-Larginyl-poli [L--aspartic acid]) polimer (n) → 2 ADP + 2 H+ + 2 Phosphate + Cyanophycin (multi-Larginyl-poli [L--aspartic acid]) polimer (n+2) in the cytosol. Cyanophycin sinthetase, encoded by WP_035932230.1.

Folate biosynthesis
- Dihydroneopterin → Glycolaldehyde + 2 Amino 4 hydroxy 6 hydroxymethyl 7 8 dihydropteridine in the cytosol. Dihydroneopterin aldolase, encoded by WP_035939534.1.

Riboflavin metabolism
- GTP + 3 H2O → Formate + 2 H+ + Diphosphate + 2 5 Diamino 6 hydroxy 4 5 phosphoribosylamino pyrimidine in the cytosol. GTP cyclohydrolase II, encoded by WP_035940343.1 or WP_052112747.1.
- H+ + H2O + 2 5 Diamino 6 hydroxy 4 5 phosphoribosylamino pyrimidine → 5-Amino-6-(5'-phosphoribosylamino)uracil + Ammonium in the cytosol. Diaminohydroxyphosphoribosylaminopyrimidine deaminase, encoded by WP_035940336.1.

Pyrimidine catabolism
- 5,6-dihydrouracil + NADP+ ⇌ H+ + NADPH + Uracil in the cytosol. Dihydrouracil dehydrogenase (NADP) (EC 1.3.1.2), encoded by WP_035938282.1.

Fatty acid synthesis
- 3 H+ + Malonyl-[acyl-carrier protein] + 2 NADPH + Octadecanoyl-ACP (n-C18:0ACP) → Acyl carrier protein + CO2 + H2O + 2 NADP+ + Eicosanoyl-ACP (n-C20:0) in the cytosol. Fatty acid biosynthesis (n-C20:0), no gene assigned.

Respiratory chain
- NADP+ + Reduced ferredoxin ⇌ H+ + NADPH + Oxidized ferredoxin in the cytosol. FRDO (EC 1.18.1.2), encoded by WP_035931591.1 and WP_035931939.1.

Glycine, serine and threonine metabolism
- Glycine + H+ + Lipoylprotein → CO2 + S Aminomethyldihydrolipoylprotein in the cytosol. Glycine-cleavage complex (EC 1.4.4.2), encoded by WP_035936941.1.

One carbon pool by folate
- 5,6,7,8-Tetrahydrofolate + S Aminomethyldihydrolipoylprotein → 5,10-Methylenetetrahydrofolate + Ammonium + Dihydrolipolprotein in the cytosol. Glycine cleavage complex (EC 2.1.2.10), encoded by WP_035937344.1 or WP_035940538.1.

Glucan Metabolism
- 3 H2O + Beta-1,3/1,4-glucan (Barley, n=4, Glc beta1->3,4 Glc) → 4 D-Glucose in the cytosol. Glucan hydrolysis by beta-1,4- and beta-1,3 glucosidase, encoded by WP_084108214.1 or WP_084109047.1.
- 5 H2O + Beta-1,3/1,4-glucan (Barley, n=6, Glc beta1->3,4 Glc) → 6 D-Glucose in the cytosol. Glucan hydrolysis by beta-1,4- and beta-1,3 glucosidase, encoded by WP_084108214.1 or WP_084109047.1.

Glyoxylate Metabolism
- ATP + (R)-Glycerate → 3-Phospho-D-glycerate + ADP + H+ in the cytosol. Glycerate kinase (EC 2.7.1.31), encoded by WP_035937312.1.

Glycogen Metabolism
- 1124 H2O + Glycogen (n=1500 repeat units) (glc alpha 1,4/6 glc) → 750 D-Glucose + 375 Maltose in the extracellular space. Glycogen hydrolysis by samylases, encoded by WP_035932435.1.

Calvin cycle/Pentose phosphate pathway
- (R)-S-Lactoylglutathione ⇌ Reduced glutathione + Methylglyoxal in the cytosol. Glyoxalase I; Ni-dependent (EC 4.4.1.5), no gene assigned.

Other Amino Acid Metabolism
- L-Alanine + Reduced glutathione → Cys-Gly + 5 L Glutamyl L alanine in the cytosol. G glutamyltransferase (EC 2.3.2.2), encoded by WP_084109156.1.

Butanoate metabolism
- CO2 + H2O ⇌ H+ + Bicarbonate in the cytosol. HCO3 equilibration reaction (EC 4.2.1.1), spontaneous (no gene).

Terpenoid backbone biosynthesis
- Hydroxymethylglutaryl CoA → Acetoacetate + Acetyl-CoA in the cytosol. Hydroxymethylglutaryl-CoA lyase (EC 4.1.3.4), encoded by WP_035940745.1.

Channel-type facilitator
- Potassium [cytosol] + H+ [extracellular space] → H+ [cytosol] + Potassium [extracellular space]. Potassium transport out via proton antiport, encoded by WP_035936208.1 or WP_035936220.1 or WP_035936223.1 or WP_035936225.1.
- Nitrite [cytosol] → Nitrite [extracellular space]. Nitrite transport, extracellular, encoded by WP_035934815.1.

Laminarine Metabolism
- H2O + Laminaribiose → 2 D-Glucose in the cytosol. Laminaribiase, encoded by WP_084108214.1 or WP_084109047.1.

Inositol phosphate metabolism
- D-Glucose 6-phosphate → 1D-myo-Inositol 1-phosphate in the cytosol. Myo Inositol 1 phosphate synthase (EC 5.5.1.4), encoded by WP_035938131.1.

1 2 Propanediol Catabolism
- CoA + NAD+ + Propanal ⇌ H+ + NADH + Propanoyl-CoA in the cytosol. Methylmalonate-semialdehyde dehydrogenase (propanol) (EC 1.2.1.87), encoded by WP_035936201.1.

Inositol Metabolism
- CoA + Malonate semialdehyde + NAD+ → Acetyl-CoA + CO2 + NADH in the cytosol. Methylmalonate-semialdehyde dehydrogenase (malonic semialdehyde) (EC 1.2.1.27), encoded by WP_035936201.1.

Sugar Metabolism
- Maltoheptaose → Maltooligosyltrehalose in the cytosol. MOTS, encoded by WP_035939957.1.
- H2O + Maltooligosyltrehalose → Maltopentaose + Trehalose in the cytosol. MOTH, encoded by WP_052113206.1.

Membrane bioenergetics
- H+ + NADH + Menaquinone 7 → NAD+ + Menaquinol 7 in the cytosol. NADH dehydrogenase  Menaquinone 7  no proton, encoded by WP_035936619.1.
- 2 H+ [cytosol] + Nitrate [cytosol] + Menaquinol 7 [cytosol] → H2O [cytosol] + Nitrite [cytosol] + 2 H+ [extracellular space] + Menaquinone 7 [cytosol]. Nitrate reductase, encoded by WP_035934813.1 and WP_052112661.1.

NAD Metabolism
- ATP + Deamino-NAD+ + L-Glutamine + H2O → AMP + L-Glutamate + H+ + NAD+ + Diphosphate in the cytosol. Nicotinate-mononucleotide adenylyltransferase (EC 6.3.5.1), encoded by WP_035933356.1.
- H2O + NMN → Phosphate + N Ribosylnicotinamide C11H15N2O5 in the cytosol. Nicotinamide ribonucleotide phosphohydrolase (EC 3.1.3.5), no gene assigned.

Nicotinate and nicotinamide metabolism
- H+ + Nicotinate + 5-Phospho-alpha-D-ribose 1-diphosphate → Nicotinate D-ribonucleotide + Diphosphate in the cytosol. NAPRTase (EC 2.4.2.11), encoded by WP_035934819.1.

Other
- H+ + Ammonia ⇌ Ammonium in the cytosol. Ammomnium proton dissociation, spontaneous (no gene).

Biomass and maintenance functions
- ATP + H2O → ADP + H+ + Phosphate in the cytosol. Nucleoside-triphosphatase (ATP) (EC 3.6.4.9), encoded by WP_035932277.1 or WP_035935464.1 or WP_035936592.1.
- ATP + H2O → ADP + H+ + Phosphate in the cytosol. ATP maintenance requirement (EC 3.6.1.15, 3.6.1.3, 3.6.1.5), spontaneous (no gene).

Photorespiration/Glyoxylate Degredation
- H+ + Oxalate → CO2 + Formate in the cytosol. Oxalate decarboxylase (EC 4.1.1.2), no gene assigned.

Aromatic Acid Breakdown
- Phenylacetic acid [extracellular space] ⇌ Phenylacetic acid [periplasm]. Phenylacetic acid transport via outer membrane porin, encoded by WP_035940641.1.

Gluconeogenesis
- H+ + Pyruvate + Lipoamide → CO2 + S-Acetyldihydrolipoamide in the cytosol. Pyruvate dehydrogenase (lipoamide) (EC 1.2.4.1), encoded by WP_035936446.1 or (WP_035938954.1 and WP_052113044.1).
- CoA + S-Acetyldihydrolipoamide ⇌ Acetyl-CoA + Dihydrolipoamide in the cytosol. Pyruvate dehydrogenase (dihydrolipoamide) reversible (EC 2.3.1.12), encoded by WP_084108808.1.

Respiration
- ATP + Diphosphate → ADP + Inorganic triphosphate in the cytosol. Polyphosphate kinase, encoded by WP_035935923.1 or WP_035937392.1.
- ATP + Phosphate → ADP + Diphosphate in the cytosol. Polyphosphate kinase, encoded by WP_035937392.1.

CoA Biosynthesis
- D-4'-Phosphopantothenate + ATP + L-Cysteine → N-((R)-4-Phosphopantothenoyl)-L-cysteine + AMP + H+ + Diphosphate in the cytosol. 4'-Phosphopantothenate:L-cysteine ligase (EC 6.3.2.5), encoded by WP_035932825.1.

Vitamin B6 metabolism
- O2 + Pyridoxine → Hydrogen peroxide + Pyridoxal in the cytosol. Pyridoxine oxidase (EC 1.4.3.5), encoded by WP_035935304.1.

Pyridoxine Metabolism
- 2 Hydrogen peroxide + Pyridoxamine → 2 H2O + Ammonium + 0.5 O2 + Pyridoxal in the cytosol. Pyridoxal oxidase (EC 1.4.3.5), encoded by WP_035935304.1.

Secondary transporters
- H+ [extracellular space] + D-Sorbitol [extracellular space] → H+ [cytosol] + D-Sorbitol [cytosol]. D sorbitol transport in via proton symport, encoded by WP_052112912.1.

Cofactor Metabolism
- Isochorismate + Succinic semialdehyde → 2-Succinyl-6-hydroxy-2,4-cyclohexadiene-1-carboxylate + Pyruvate in the cytosol. SHCHCS, encoded by WP_035931535.1.
- Fe2+ + Sirohydrochlorin 2 → 2 H+ + Siroheme in the cytosol. SHCHF2, encoded by WP_035934805.1.

Glycogen and sucrose metabolism
- D-Fructose 6-phosphate + UDPglucose → H+ + Sucrose 6-phosphate + UDP in the cytosol. Sucrose phosphate synthase (EC 2.4.1.14), encoded by WP_084108084.1.

Oxidoreduction of electron transfer metabolites
- H+ + NADPH + Succinyl-CoA ⇌ CoA + NADP+ + Succinic semialdehyde in the cytosol. Succinyl-coA reductase (NADPH) (EC 1.2.1.76), encoded by WP_035938618.1.

Sulfur Cysteine and methionine metabolism
- 8 H+ + Sulfite + 6 Reduced ferredoxin → 3 H2O + Hydrogen sulfide + 6 Oxidized ferredoxin in the cytosol. Ferredoxin-sulfite reductase (EC 1.8.7.1), no gene assigned.

Cofactor and Prosthetic Group Metabolism
- Hydrogen peroxide + Reduced thioredoxin → 2 H2O + Oxidized thioredoxin in the cytosol. Hydrogen peroxide reductase (thioredoxin) (EC 1.11.1.16), encoded by (WP_035933338.1 and WP_035934836.1) or (WP_035934836.1 and WP_035938097.1).

Tryptophan metabolism
- 2-Oxoglutarate + L-Tryptophan ⇌ L-Glutamate + Indolepyruvate in the cytosol. Tryptophan transaminase (EC 2.6.1.27), encoded by WP_035931583.1 or WP_035932466.1.

Aminosugar metabolism
- H2O + UDP-N-acetyl-D-glucosamine → N-Acetyl-D-mannosamine + H+ + UDP in the cytosol. UDP-N-acetyl-D-glucosamine 2-epimerase (Hydrolysis) (EC 5.1.3.7), encoded by WP_035937755.1.

Xylan Metabolism
- 2 H2O + Xylotriose ⇌ 3 D-Xylose in the cytosol. Exo-xylosidase, encoded by WP_084108214.1 or WP_084109047.1.
- H2O + Xylobiose ⇌ 2 D-Xylose in the cytosol. Exo-xylosidase, encoded by WP_084108214.1 or WP_084109047.1.